Propanoate degradation in Shewanella livingstonensis

Class: Organic acid metabolism. Proteins placed by automatic annotation (unreviewed entries).

Member: aconitate hydratase (EC 4.2.1.3); 2-methylisocitrate dehydratase (EC 4.2.1.99). Genes: acnB (EGC82_02995, A0A3G8LQV7)
  citrate = D-threo-isocitrate [RHEA:10336]
  (2S,3R)-3-hydroxybutane-1,2,3-tricarboxylate = 2-methyl-cis-aconitate + H2O [RHEA:17941]
Member: methylisocitrate lyase (EC 4.1.3.30). Genes: prpB (EGC82_12280, A0A3G8LV37)
  (2S,3R)-3-hydroxybutane-1,2,3-tricarboxylate = pyruvate + succinate [RHEA:16809]
